UDP-α-D-galacturonate biosynthesis I (from UDP-D-glucuronate)

Organism: Panicum virgatum
Source: SwitchgrassCyc enzyme list, placed on PMN pathways by enzyme name (computationally predicted pathway/genome database)

Identifier: PWY-4861
Synonyms: UDP-galacturonic acid biosynthesis; UDP-GalA biosynthesis; UDP-D-galacturonate biosynthesis I (from UDP-D-glucuronate)
Pathway class: UDP-sugar Biosynthesis
Part of: UDP-sugars interconversion
Evidence in the reference record: computational

Summary (from the reference record of this pathway):
General Information: Galacturonate (GalA) is a major sugar residue of plant polysaccharides and a minor component of some plant arabinogalactan proteins [PMID 8727785]. GalA is also found in various cell-surface polysaccharides of different Gram-negative and Gram-positive bacteria (for review, see [PMID 15563616]). The incorporation of GalA into those polysaccharides is performed by transfer of the GalA residue from its activated nucleotide-sugar form: UDP-α-D-galacturonate (UDP-GalA). This nucleotide sugar is formed through the conversion of UDP-α-D-glucuronate (UDP-GlcA) to UDP-GalA by a nucleotide-sugar 4-epimerase. For some plants, the UDP-α-D-glucuronate biosynthesis (from myo-inositol) leading to the formation of UDP-GlcA from myo-inositol was shown to be a major source of UDP-GalA. However, myo-inositol is not always a quantitatively important source of carbon for cell wall uronide and pentose units.

Steps:
1. UDP-α-D-glucuronate => UDP-α-D-galacturonate (EC 5.1.3.6; UDP-GLUCURONATE-4-EPIMERASE-RXN)
   enzyme: UDP-glucuronate 4-epimerase, encoded by Pavir.4KG081300, Pavir.6NG042700, Pavir.6NG319300, Pavir.6NG320412, Pavir.1NG512100, Pavir.2KG203106, Pavir.9KG526826, Pavir.6KG373900, Pavir.1KG531100, Pavir.9NG568914, Pavir.4NG140553, Pavir.2NG416700

Genes (12): Pavir.4KG081300, Pavir.6NG042700, Pavir.6NG319300, Pavir.6NG320412, Pavir.1NG512100, Pavir.2KG203106, Pavir.9KG526826, Pavir.6KG373900, Pavir.1KG531100, Pavir.9NG568914, Pavir.4NG140553, Pavir.2NG416700
